Protoporphyrin-IX biosynthesis in Nitrosomonas oligotropha

Class: Porphyrin-containing compound metabolism. Proteins placed by automatic annotation (unreviewed entries).

Sub-pathway: 5-aminolevulinate from L-glutamyl-tRNA(Glu)
Step 1 of 2: glutamyl-tRNA reductase (EC 1.2.1.70). Genes: hemA (SAMN05216333_102165, A0A1H8KLH5)
  (S)-4-amino-5-oxopentanoate + tRNA(Glu) + NADP(+) = L-glutamyl-tRNA(Glu) + NADPH + H(+) [RHEA:12344]
Step 2 of 2: glutamate-1-semialdehyde 2,1-aminomutase (EC 5.4.3.8). Genes: hemL (SAMN05216333_11910, A0A1H8SIG6)
  (S)-4-amino-5-oxopentanoate = 5-aminolevulinate [RHEA:14265]

Sub-pathway: coproporphyrinogen-III from 5-aminolevulinate
Step 1 of 4: porphobilinogen synthase (EC 4.2.1.24). Genes: SAMN05216333_10784 (A0A1H8NEN6)
  2 5-aminolevulinate = porphobilinogen + 2 H2O + H(+) [RHEA:24064]
Step 2 of 4: hydroxymethylbilane synthase (EC 2.5.1.61). Genes: hemC (SAMN05216333_1329, A0A1H8UB12)
  4 porphobilinogen + H2O = hydroxymethylbilane + 4 NH4(+) [RHEA:13185]
Step 3 of 4: uroporphyrinogen-III synthase (EC 4.2.1.75). Genes: SAMN05216333_1328 (A0A1H8U9Z5)
  hydroxymethylbilane = uroporphyrinogen III + H2O [RHEA:18965]
Step 4 of 4: uroporphyrinogen decarboxylase (EC 4.1.1.37). Genes: hemE (SAMN05216333_105128, A0A1H8MKN7)
  uroporphyrinogen III + 4 H(+) = coproporphyrinogen III + 4 CO2 [RHEA:19865]

Sub-pathway: protoporphyrinogen-IX from coproporphyrinogen-III (AdoMet route)
Step 1 of 1: coproporphyrinogen dehydrogenase (EC 1.3.98.3). Genes: SAMN05216333_10195 (A0A1H8J419)
  coproporphyrinogen III + 2 S-adenosyl-L-methionine = protoporphyrinogen IX + 2 5'-deoxyadenosine + 2 L-methionine + 2 CO2 [RHEA:15425]

Sub-pathway: protoporphyrinogen-IX from coproporphyrinogen-III (O2 route)
Step 1 of 1: coproporphyrinogen oxidase (EC 1.3.3.3). Genes: hemF (SAMN05216333_12040, A0A1H8SUC2)
  coproporphyrinogen III + O2 + 2 H(+) = protoporphyrinogen IX + 2 CO2 + 2 H2O [RHEA:18257]

Sub-pathway: protoporphyrin-IX from protoporphyrinogen-IX
Step 1 of 1. Genes: SAMN05216333_10567 (A0A1H8MF05)
  protoporphyrinogen IX + 3 A = protoporphyrin IX + 3 AH2 [RHEA:62000]
